Pathway: Butanoate metabolism - Burkholderia cepacia DDS 7H-2
KEGG pathway bced00650
Organism: Burkholderia cepacia DDS 7H-2 (Prokaryotes > Bacteria > Betaproteobacteria > Burkholderia)
Genes are placed on KEGG's reference pathway by orthology. The organism may not use every step.
Class: Metabolism > Carbohydrate metabolism

Ketone body biosynthesis, acetyl-CoA => acetoacetate/3-hydroxybutyrate/acetone (module M00088, partly present):
1. Acetyl-CoA <=> Acetoacetyl-CoA. 2 Acetyl-CoA <=> CoA + Acetoacetyl-CoA (R00238, EC 2.3.1.9). Catalysed by acetyl-CoA C-acetyltransferase: DM42_2298, DM42_3312, DM42_7297, DM42_7363.
2. Acetoacetyl-CoA + Acetyl-CoA => (S)-3-Hydroxy-3-methylglutaryl-CoA. Reaction R01978. No gene is listed for this step.
3. (S)-3-Hydroxy-3-methylglutaryl-CoA => Acetoacetate + Acetyl-CoA. (S)-3-Hydroxy-3-methylglutaryl-CoA <=> Acetyl-CoA + Acetoacetate (R01360, EC 4.1.3.4). Catalysed by hydroxymethylglutaryl-CoA lyase: DM42_2103, DM42_3512, DM42_5316.
4. Acetoacetate <=> (R)-3-Hydroxybutanoate. (R)-3-Hydroxybutanoate + NAD+ <=> Acetoacetate + NADH + H+ (R01361, EC 1.1.1.30). Catalysed by 3-hydroxybutyrate dehydrogenase: DM42_2855, DM42_5125.
5. From the product of step 3: Acetoacetate => Acetone. Acetoacetate <=> Acetone + CO2 (R01366, EC 4.1.1.4). Catalysed by acetoacetate decarboxylase: DM42_5124.

GABA (gamma-Aminobutyrate) shunt (module M00027, partly present):
1. L-Glutamate => 4-Aminobutanoate. Reaction R00261. No gene is listed for this step.
2. 4-Aminobutanoate <=> Succinate semialdehyde. 4-Aminobutanoate + 2-Oxoglutarate <=> Succinate semialdehyde + L-Glutamate (R01648, EC 2.6.1.19). Catalysed by 4-aminobutyrate aminotransferase: gabT (DM42_5413).
3. Succinate semialdehyde => Succinate. Succinate semialdehyde + NAD+ + H2O <=> Succinate + NADH + H+ (R00713, EC 1.2.1.16). Catalysed by succinate-semialdehyde dehydrogenase / glutarate-semialdehyde dehydrogenase: DM42_3546, gabD (DM42_5412), gabD (DM42_5876), DM42_6876. Alternatively: Succinate semialdehyde + NADP+ + H2O <=> Succinate + NADPH + H+ (R00714, EC 1.2.1.16, 1.2.1.79). Catalysed by succinate-semialdehyde dehydrogenase / glutarate-semialdehyde dehydrogenase: DM42_3546, gabD, DM42_6876.

Further reactions:
  Acetoacetate <=> Acetoacetyl-CoA. Succinyl-CoA + Acetoacetate <=> Succinate + Acetoacetyl-CoA (R00410, EC 2.8.3.5). Catalysed by 3-oxoacid CoA-transferase subunit A: DM42_235; 3-oxoacid CoA-transferase subunit B: DM42_234.
  Propan-2-ol <=> Acetone. Propan-2-ol + NAD+ <=> Acetone + NADH + H+ (R10703, EC 1.1.1.-). Catalysed by alcohol dehydrogenase: DM42_4864.
  Succinate <=> Fumarate. Quinone + Succinate <=> Hydroquinone + Fumarate (R02164, EC 1.3.5.1). Catalysed by succinate dehydrogenase flavoprotein subunit: sdhA (DM42_4117); succinate dehydrogenase iron-sulfur subunit: DM42_4116, DM42_7075; succinate dehydrogenase cytochrome b subunit: sdhC (DM42_4119); succinate dehydrogenase membrane anchor subunit: sdhD (DM42_4118).
  (R)-Malate <=> Pyruvate. (R)-Malate + NAD+ <=> Pyruvate + CO2 + NADH + H+ (R00215, EC 1.1.1.83). Catalysed by tartrate dehydrogenase/decarboxylase / D-malate dehydrogenase: DM42_4344, DM42_5131, DM42_6773.
  Pyruvate => (S)-2-Acetolactate. (S)-2-Acetolactate + CO2 <=> 2 Pyruvate (R00226, EC 2.2.1.6). Catalysed by acetolactate synthase I/II/III large subunit: DM42_1639, ilvB (DM42_2797), DM42_4269, DM42_6104; acetolactate synthase I/III small subunit: ilvN (DM42_2798).
  (R)-Acetoin <=> (R,R)-Butane-2,3-diol. (R,R)-Butane-2,3-diol + NAD+ <=> (R)-Acetoin + NADH + H+ (R02946, EC 1.1.1.4). Catalysed by (R,R)-butanediol dehydrogenase / meso-butanediol dehydrogenase / diacetyl reductase: DM42_5112, DM42_6245; meso-butanediol dehydrogenase / (S,S)-butanediol dehydrogenase / diacetyl reductase: DM42_3260.
  Diacetyl => (R)-Acetoin. (R)-Acetoin + NAD+ <=> Diacetyl + NADH + H+ (R02855, EC 1.1.1.303). Catalysed by (R,R)-butanediol dehydrogenase / meso-butanediol dehydrogenase / diacetyl reductase: DM42_5112, DM42_6245; meso-butanediol dehydrogenase / (S,S)-butanediol dehydrogenase / diacetyl reductase: DM42_3260.
  Diacetyl => (S)-Acetoin. Diacetyl + NADH + H+ <=> (S)-Acetoin + NAD+ (R09078, EC 1.1.1.304). Catalysed by meso-butanediol dehydrogenase / (S,S)-butanediol dehydrogenase / diacetyl reductase: DM42_3260.
  (S)-Acetoin <=> (S,S)-Butane-2,3-diol. (S,S)-Butane-2,3-diol + NAD+ <=> (S)-Acetoin + NADH + H+ (R03707, EC 1.1.1.76). Catalysed by meso-butanediol dehydrogenase / (S,S)-butanediol dehydrogenase / diacetyl reductase: DM42_3260.
  Butanal => Butanoyl-CoA. Butanal + CoA + NAD+ <=> Butanoyl-CoA + NADH + H+ (R01172, EC 1.2.1.10, 1.2.1.87). Catalysed by acetaldehyde/propanal dehydrogenase: DM42_4992, DM42_6344.
  Crotonoyl-CoA => Butanoyl-CoA. Butanoyl-CoA + NAD+ <=> Crotonoyl-CoA + NADH + H+ (R01171, EC 1.3.1.44). Catalysed by enoyl-[acyl-carrier protein] reductase / trans-2-enoyl-CoA reductase (NAD+): DM42_5327.
  Crotonoyl-CoA <=> (S)-3-Hydroxybutanoyl-CoA. (S)-3-Hydroxybutanoyl-CoA <=> Crotonoyl-CoA + H2O (R03026, EC 4.2.1.17). Catalysed by enoyl-CoA hydratase: DM42_1299.
  (S)-3-Hydroxybutanoyl-CoA <=> Acetoacetyl-CoA. (S)-3-Hydroxybutanoyl-CoA + NAD+ <=> Acetoacetyl-CoA + NADH + H+ (R01975, EC 1.1.1.35). Catalysed by 3-hydroxyacyl-CoA dehydrogenase: DM42_2190, DM42_2352, DM42_3194.
  (S)-3-Hydroxybutanoyl-CoA <=> Acetoacetyl-CoA. (S)-3-Hydroxybutanoyl-CoA + NADP+ <=> Acetoacetyl-CoA + NADPH + H+ (R01976, EC 1.1.1.157). Catalysed by 3-hydroxybutyryl-CoA dehydrogenase: DM42_4434, DM42_6237, DM42_7296.
  (R)-3-Hydroxybutanoyl-CoA <=> Acetoacetyl-CoA. (R)-3-Hydroxybutanoyl-CoA + NADP+ <=> Acetoacetyl-CoA + NADPH + H+ (R01977, EC 1.1.1.36). Catalysed by acetoacetyl-CoA reductase: phbB-1 (DM42_2299), phbB-1 (DM42_3313), phbB (DM42_4867).
  (R)-3-Hydroxybutanoyl-CoA <=> Crotonoyl-CoA. (R)-3-Hydroxybutanoyl-CoA <=> Crotonoyl-CoA + H2O (R03027, EC 4.2.1.55). Catalysed by 3-hydroxybutyryl-CoA dehydratase: DM42_2061.
  (R)-3-Hydroxybutanoyl-CoA <=> Poly-beta-hydroxybutyrate. n (R)-3-Hydroxybutanoyl-CoA <=> Poly-beta-hydroxybutyrate + n CoA (R04254, EC 2.3.1.304). Catalysed by poly[(R)-3-hydroxyalkanoate] polymerase subunit PhaC: phbC (DM42_3311), DM42_4866.
  Poly-beta-hydroxybutyrate <=> (R)-3-((R)-3-Hydroxybutanoyloxy)butanoate. Poly-beta-hydroxybutyrate + H2O <=> Poly[(R)-3-hydroxybutanoate]x + (R)-3-((R)-3-Hydroxybutanoyloxy)butanoate (R05118, EC 3.1.1.75). Catalysed by poly(3-hydroxybutyrate) depolymerase: phaZ (DM42_2734), phaZ (DM42_4314), phaZ (DM42_4913).
  (R)-3-((R)-3-Hydroxybutanoyloxy)butanoate <=> (R)-3-Hydroxybutanoate. (R)-3-((R)-3-Hydroxybutanoyloxy)butanoate + H2O <=> 2 (R)-3-Hydroxybutanoate (R00048, EC 3.1.1.22). Catalysed by hydroxybutyrate-dimer hydrolase: phaZ2 (DM42_990).
  Maleic acid <=> Fumarate (R01087, EC 5.2.1.1). Catalysed by maleate isomerase: DM42_3946, DM42_5718.
  Succinyl-CoA <=> Succinate. Succinyl-CoA + Acetate <=> Acetyl-CoA + Succinate (R10343, EC 2.8.3.18). Catalysed by succinyl-CoA:acetate CoA-transferase: DM42_3841.
  meso-2,3-Butanediol <=> (S)-Acetoin. meso-2,3-Butanediol + NAD+ <=> (S)-Acetoin + NADH + H+ (R10504, EC 1.1.1.-). Catalysed by (R,R)-butanediol dehydrogenase / meso-butanediol dehydrogenase / diacetyl reductase: DM42_5112, DM42_6245.
  meso-2,3-Butanediol <=> (R)-Acetoin. meso-2,3-Butanediol + NAD+ <=> (R)-Acetoin + NADH + H+ (R10505, EC 1.1.1.-). Catalysed by meso-butanediol dehydrogenase / (S,S)-butanediol dehydrogenase / diacetyl reductase: DM42_3260.
